Target: Tuba8
Organism: Rattus norvegicus (translated from human by orthology)
Identifier: A0A8I5ZN97

Regulation collected from pathway and interaction resources:
1. A6HQ46 inhibits Tuba8 [SIGNOR; PMID 22020298]
2. Atat1 (Alpha-tubulin N-acetyltransferase 1) activates Tuba8 [SIGNOR; PMID 29703898]
3. Numa1 activates Tuba8 [SIGNOR; PMID 11956313]
4. Signalling regulators without a cited paper, each activates Tuba8: A6J6S3, Esr1 [Wang]
5. Binding partners, no direction known: A0A8I6APD1 [HPRD, SPIKE; PMID 11146551, 16713569]